Mycolic acid biosynthesis - Oxynema acuminatum
KEGG pathway oac00074
Organism: Oxynema acuminatum (Prokaryotes > Bacteria > Cyanobacteriota > Oxynema)
Derived from the reference map by orthology, which does not show that the pathway is active here.
Class: Metabolism > Lipid metabolism

[Reactions]
  Malonyl-CoA + Acyl-carrier protein => Malonyl-[acyl-carrier protein]. Malonyl-CoA + Acyl-carrier protein <=> CoA + Malonyl-[acyl-carrier protein] (R01626, EC 2.3.1.39). Catalysed by [acyl-carrier-protein] S-malonyltransferase: Oscil6304_4892.
  Apo-[acyl-carrier protein] => Acyl-carrier protein. CoA + Apo-[acyl-carrier protein] <=> Adenosine 3',5'-bisphosphate + Acyl-carrier protein (R01625, EC 2.7.8.7). Catalysed by holo-[acyl-carrier protein] synthase: Oscil6304_1061.

[Other genes on the map]
  Oscil6304_3597: acyl carrier protein [K02078]
